phloridzin biosynthesis

Organism: Quercus suber
Source: CorkoakCyc enzyme list, placed on PMN pathways by enzyme name (computationally predicted pathway/genome database)

Identifier: PWY-6515
Pathway class: Flavonoid Biosynthesis
Expected taxonomic range: Viridiplantae
Expected taxonomic range: Viridiplantae
References: PMID 20356611, 20410591

Summary (from the reference record of this pathway):
phlorizin is a phenylproponoid derivative also known as phloretin 2-beta glucoside, it is a dihydrochalcone and the structure closely resembles the precursors chalcones [PMID 20356611]. phlorizin was first discovered in 1835 as a bitter tasting compound in barks of apple trees. Its distribution in the plant kingdom seems more widely present in the Malus species. Tissue distribution of the compound differs considerably; in Malus pumila and Lithocarpus polystachyus it mainly exists in fruits, in Malus hupehensis it is found in the stem and root barks, young leaves and fruits. The root bark contained more of it than the stem bark [PMID 20410591]. In Malus domestica, 90% of the soluble phenolics in the leaves is that of the dihydrochalcone phlorizin. This compound has been used for medicinal properties for a long time, modern medicine uses it in the control of blood sugar levels, protective agent to the heart from scavenging oxygen free radicals and antioxidant injuries. Studies have also shown that phlorizin has estrogenic and antiestrogenic activities [PMID 20410591]. Dihydrochalcones are related to flavonoids but very less is known about their biosynthetic route, some enzymes have been cloned and it seems to depend on the presence of a dehydrogenase that can convert the substrate p-dihydrocoumaroyl-CoA from 4-coumaroyl-CoA. No phlorizin biosynthesis occurs in Pyrus communis which is a closely related species of apples. This is due to the absence of the enzyme capable of catalyzing the first step of the biosynthesis namely the formation of p-dihydrocoumaroyl-CoA from 4-coumaroyl-CoA.

Reactions in order:
1. (E)-4-coumaroyl-CoA + NADPH + H+ => dihydro-4-coumaroyl-CoA + NADP+ (EC 1.3.1.117; RXN-11467)
   no enzyme is linked to this step in the database
2. dihydro-4-coumaroyl-CoA + 3 malonyl-CoA + 3 H+ => phloretin + 4 coenzyme A + 3 CO2 (EC 2.3.1.74; RXN-11468)
   no enzyme is linked to this step in the database
3. UDP-α-D-glucose + phloretin => phlorizin + UDP (EC 2.4.1.357; RXN-11465)
   enzyme: phloretin UDP-glycosyltransferase, encoded by LOC111988070, LOC112001084, LOC112001087

Genes (3): LOC111988070, LOC112001084, LOC112001087
